Organism: Mus musculus (translated from human by orthology)

Regulation collected from pathway and interaction resources:
- Signalling regulators without a cited paper, each activates [this gene product]: Preb [KEGG-MEDICUS, Wang]; Sec23a [Wang]
- Foxp3 (Forkhead box protein P3) regulates transcription of [this gene product] [HTRIdb; PMID 20554955]

Target: Sar1b
Identifier: Q9CQC9
Protein name: Small COPII coat GTPase SAR1B